AMP biosynthesis via de novo pathway in Halapricum salinum

Class: Purine metabolism. Proteins placed by automatic annotation (unreviewed entries).

Sub-pathway: AMP from IMP
Step 1 of 2: adenylosuccinate synthase (EC 6.3.4.4). Genes: purA (DV733_02155, A0A4D6H8E8)
  IMP + L-aspartate + GTP = N(6)-(1,2-dicarboxyethyl)-AMP + GDP + phosphate + 2 H(+) [RHEA:15753]
